Organism: Homo sapiens

Components:
PCYT1A (Choline-phosphate cytidylyltransferase A, UniProt P49585)
IP6K3 (Inositol hexakisphosphate kinase 3, UniProt Q96PC2)

hu.MAP: huMAP3_02131.1
Evidence: machine learning method evidence used in automatic assertion (ECO:0008004)

Complex: Predicted complex IP6K3-PCYT1A
Complex Portal accession: CPX-19152